Organism: Oryza meridionalis. Proteins placed by automatic annotation (unreviewed entries).

Sub-pathway: L-methionine from S-methyl-5-thio-alpha-D-ribose 1-phosphate
Step 3 of 6: acireductone synthase (EC 3.1.3.77); methylthioribulose 1-phosphate dehydratase (EC 4.2.1.109). Genes: OMERI11G11380 (A0A0E0F5S5)
  5-methylsulfanyl-2,3-dioxopentyl phosphate + H2O = 1,2-dihydroxy-5-(methylsulfanyl)pent-1-en-3-one + phosphate [RHEA:21700]
  5-(methylsulfanyl)-D-ribulose 1-phosphate = 5-methylsulfanyl-2,3-dioxopentyl phosphate + H2O [RHEA:15549]
Step 5 of 6: acireductone dioxygenase (Ni(2+)-requiring) (EC 1.13.11.53); acireductone dioxygenase (Fe(2+)-requiring) (EC 1.13.11.54). Genes: OMERI03G04410 (A0A0E0CVJ6), OMERI10G07560 (A0A0E0EXY9)
  1,2-dihydroxy-5-(methylsulfanyl)pent-1-en-3-one + O2 = 3-(methylsulfanyl)propanoate + CO + formate + 2 H(+) [RHEA:14161]
  1,2-dihydroxy-5-(methylsulfanyl)pent-1-en-3-one + O2 = 4-methylsulfanyl-2-oxobutanoate + formate + 2 H(+) [RHEA:24504]
Step 5 of 6: acireductone dioxygenase (Fe(2+)-requiring) (EC 1.13.11.54); acireductone dioxygenase (Ni(2+)-requiring) (EC 1.13.11.53). Genes: OMERI01G38890 (A0A0E0CC72), OMERI03G04410 (A0A0E0CVJ5), OMERI10G07550 (A0A0E0EXY8)
  1,2-dihydroxy-5-(methylsulfanyl)pent-1-en-3-one + O2 = 4-methylsulfanyl-2-oxobutanoate + formate + 2 H(+) [RHEA:24504]
  1,2-dihydroxy-5-(methylsulfanyl)pent-1-en-3-one + O2 = 3-(methylsulfanyl)propanoate + CO + formate + 2 H(+) [RHEA:14161]

Pathway: L-methionine biosynthesis via salvage pathway (amino-acid biosynthesis) in Oryza meridionalis.
